Organism: Thellungiella parvula
Source: PlantRegMap
Method: promoter motif matches that lie in conserved elements or pass the FunTFBS conservation filter

Targets with a functional binding site (FunTFBS) (112):
Tp1g00020, Tp1g01740, Tp1g01860, Tp1g04630, Tp1g07820, Tp1g13220, Tp1g14600, Tp1g16060, Tp1g16660, Tp1g18190, Tp1g21690, Tp1g22380, Tp1g23230, Tp1g28140, Tp1g38290, Tp1g40280, Tp1g41480, Tp2g04670, Tp2g11900, Tp2g12060, Tp2g12930, Tp2g14060, Tp2g14500, Tp2g21200, Tp2g22330,
Tp2g29120, Tp2g29450, Tp2g29500, Tp2g29780, Tp3g00900, Tp3g02140, Tp3g04880, Tp3g07740, Tp3g08340, Tp3g08660, Tp3g10950, Tp3g11670, Tp3g12510, Tp3g13460, Tp3g14510, Tp3g16980, Tp3g19410, Tp3g20680, Tp3g29240, Tp3g30510, Tp3g33480, Tp3g33820, Tp4g04120, Tp4g13880, Tp4g19000,
Tp4g20430, Tp4g21780, Tp4g22300, Tp4g27890, Tp4g28410, Tp5g00030, Tp5g01250, Tp5g01310, Tp5g01790, Tp5g02340, Tp5g02810, Tp5g05020, Tp5g07550, Tp5g07800, Tp5g10140, Tp5g14050, Tp5g14550, Tp5g17220, Tp5g19750, Tp5g22270, Tp5g24170, Tp5g24190, Tp5g29140, Tp5g33740, Tp5g35610,
Tp6g04310, Tp6g08390, Tp6g08400, Tp6g12330, Tp6g15460, Tp6g16440, Tp6g17980, Tp6g17990, Tp6g20090, Tp6g22590, Tp6g22600, Tp6g24200, Tp6g26120, Tp6g31040, Tp6g33270, Tp6g34400, Tp6g34860, Tp6g36060, Tp6g36490, Tp6g37210, Tp6g38810, Tp6g39450, Tp6g40800, Tp7g03850, Tp7g10960,
Tp7g11500, Tp7g11570, Tp7g15070, Tp7g15550, Tp7g15570, Tp7g18180, Tp7g24020, Tp7g26420, Tp7g29030, Tp7g29500, Tp7g31730, Tp7g36880

Targets with a motif in a conserved element (495):
Tp1g00090, Tp1g00160, Tp1g00860, Tp1g01650, Tp1g01660, Tp1g02750, Tp1g02770, Tp1g02850, Tp1g02960, Tp1g03230, Tp1g04130, Tp1g04610, Tp1g05250, Tp1g07060, Tp1g07360, Tp1g07780, Tp1g07890, Tp1g09750, Tp1g10700, Tp1g10860, Tp1g10960, Tp1g11290, Tp1g11360, Tp1g11570, Tp1g12120,
Tp1g12390, Tp1g12700, Tp1g13360, Tp1g13380, Tp1g16450, Tp1g16900, Tp1g17360, Tp1g18280, Tp1g18900, Tp1g19030, Tp1g19140, Tp1g20220, Tp1g21790, Tp1g22030, Tp1g23420, Tp1g23640, Tp1g24670, Tp1g25270, Tp1g26320, Tp1g26490, Tp1g27100, Tp1g27210, Tp1g27680, Tp1g28240, Tp1g28510,
Tp1g28550, Tp1g28560, Tp1g29050, Tp1g33540, Tp1g33800, Tp1g33870, Tp1g34060, Tp1g34200, Tp1g34510, Tp1g34840, Tp1g37790, Tp1g38150, Tp1g38250, Tp1g39900, Tp1g40300, Tp1g41050, Tp1g41460, Tp1g41720, Tp1g41820, Tp2g00660, Tp2g01310, Tp2g03490, Tp2g03500, Tp2g03890, Tp2g04520,
Tp2g04680, Tp2g06560, Tp2g07890, Tp2g08590, Tp2g09280, Tp2g09510, Tp2g10970, Tp2g12390, Tp2g12400, Tp2g12650, Tp2g12830, Tp2g13030, Tp2g14010, Tp2g14280, Tp2g14490, Tp2g14520, Tp2g15270, Tp2g16300, Tp2g16520, Tp2g17910, Tp2g18250, Tp2g18480, Tp2g19360, Tp2g19410, Tp2g24180,
Tp2g24270, Tp2g25830, Tp2g26040, Tp2g26430, Tp2g26640, Tp2g26860, Tp2g27080, Tp2g27310, Tp2g27480, Tp2g27630, Tp2g27710, Tp2g27800, Tp2g28050, Tp2g28270, Tp2g28320, Tp2g29150, Tp2g29800, Tp2g30140, Tp2g30370, Tp2g30400, Tp2g30600, Tp3g00180, Tp3g00260, Tp3g00270, Tp3g00430,
Tp3g00560, Tp3g01340, Tp3g01460, Tp3g01660, Tp3g02070, Tp3g02600, Tp3g02710, Tp3g02720, Tp3g03220, Tp3g03250, Tp3g03290, Tp3g03620, Tp3g03710, Tp3g04100, Tp3g04120, Tp3g05820, Tp3g06040, Tp3g06220, Tp3g06250, Tp3g06480, Tp3g06910, Tp3g07960, Tp3g08000, Tp3g08070, Tp3g08760,
Tp3g08830, Tp3g08960, Tp3g09180, Tp3g10020, Tp3g10070, Tp3g10120, Tp3g10150, Tp3g10440, Tp3g10490, Tp3g10510, Tp3g10610, Tp3g11410, Tp3g13180, Tp3g13490, Tp3g13790, Tp3g13810, Tp3g14270, Tp3g14330, Tp3g14920, Tp3g15580, Tp3g15800, Tp3g16200, Tp3g16210, Tp3g16420, Tp3g16780,
Tp3g17170, Tp3g17280, Tp3g17420, Tp3g17560, Tp3g17870, Tp3g17910, Tp3g18000, Tp3g18030, Tp3g18690, Tp3g19320, Tp3g19340, Tp3g20360, Tp3g20460, Tp3g20800, Tp3g21170, Tp3g21460, Tp3g21780, Tp3g22200, Tp3g22360, Tp3g22730, Tp3g23320, Tp3g27310, Tp3g27480, Tp3g28220, Tp3g28490,
Tp3g29900, Tp3g30410, Tp3g33780, Tp3g34100, Tp4g00300, Tp4g00360, Tp4g00470, Tp4g01640, Tp4g03070, Tp4g03100, Tp4g03420, Tp4g08660, Tp4g10000, Tp4g11270, Tp4g12500, Tp4g13620, Tp4g13680, Tp4g13690, Tp4g14200, Tp4g14830, Tp4g15060, Tp4g15890, Tp4g15910, Tp4g15940, Tp4g15950,
Tp4g17020, Tp4g17990, Tp4g18200, Tp4g18420, Tp4g18450, Tp4g18900, Tp4g19380, Tp4g19560, Tp4g19590, Tp4g20000, Tp4g20300, Tp4g20380, Tp4g20460, Tp4g20660, Tp4g21270, Tp4g21440, Tp4g21490, Tp4g21640, Tp4g21830, Tp4g22080, Tp4g22740, Tp4g23090, Tp4g23100, Tp4g23210, Tp4g23460,
Tp4g23490, Tp4g23710, Tp4g24890, Tp4g25250, Tp4g25460, Tp4g25470, Tp4g26070, Tp4g26490, Tp4g26680, Tp4g27350, Tp4g27550, Tp4g27820, Tp4g28080, Tp4g28300, Tp4g28850, Tp4g28960, Tp4g29050, Tp4g29310, Tp4g29450, Tp5g00360, Tp5g00630, Tp5g01180, Tp5g02220, Tp5g03690, Tp5g04670,
Tp5g05390, Tp5g05800, Tp5g06100, Tp5g06650, Tp5g06840, Tp5g07350, Tp5g07730, Tp5g08290, Tp5g08380, Tp5g08470, Tp5g08530, Tp5g09080, Tp5g09300, Tp5g09480, Tp5g10000, Tp5g10970, Tp5g11620, Tp5g11710, Tp5g11810, Tp5g12020, Tp5g12670, Tp5g12980, Tp5g13290, Tp5g13520, Tp5g13870,
Tp5g14300, Tp5g14410, Tp5g14420, Tp5g14460, Tp5g14490, Tp5g14780, Tp5g14980, Tp5g15650, Tp5g15770, Tp5g15960, Tp5g17570, Tp5g19910, Tp5g20520, Tp5g23670, Tp5g23850, Tp5g24680, Tp5g25260, Tp5g25780, Tp5g25930, Tp5g26310, Tp5g26500, Tp5g26660, Tp5g26790, Tp5g27150, Tp5g27160,
Tp5g29010, Tp5g29300, Tp5g29600, Tp5g29940, Tp5g29990, Tp5g30550, Tp5g30690, Tp5g32130, Tp5g32250, Tp5g32640, Tp5g32990, Tp5g33090, Tp5g33130, Tp5g33720, Tp5g33760, Tp5g34060, Tp5g34120, Tp5g34750, Tp5g34770, Tp5g35080, Tp5g35220, Tp5g35530, Tp5g35980, Tp5g36040, Tp6g00070,
Tp6g01540, Tp6g01790, Tp6g02290, Tp6g02670, Tp6g02820, Tp6g02850, Tp6g03110, Tp6g03670, Tp6g03680, Tp6g03920, Tp6g05660, Tp6g05830, Tp6g07560, Tp6g08030, Tp6g10940, Tp6g12400, Tp6g12970, Tp6g12990, Tp6g13210, Tp6g13300, Tp6g13310, Tp6g13730, Tp6g13910, Tp6g14230, Tp6g15100,
Tp6g15120, Tp6g15240, Tp6g15450, Tp6g16000, Tp6g16390, Tp6g16870, Tp6g17150, Tp6g17400, Tp6g17500, Tp6g17520, Tp6g18520, Tp6g18820, Tp6g18910, Tp6g19290, Tp6g19710, Tp6g19900, Tp6g19910, Tp6g20270, Tp6g20550, Tp6g20690, Tp6g21960, Tp6g22340, Tp6g22370, Tp6g22580, Tp6g22800,
Tp6g23130, Tp6g23420, Tp6g23520, Tp6g23760, Tp6g24730, Tp6g25040, Tp6g25120, Tp6g25300, Tp6g25330, Tp6g25590, Tp6g25640, Tp6g25800, Tp6g26140, Tp6g27850, Tp6g28850, Tp6g29230, Tp6g29630, Tp6g29960, Tp6g30420, Tp6g30460, Tp6g31270, Tp6g32420, Tp6g34350, Tp6g34540, Tp6g34600,
Tp6g35720, Tp6g35760, Tp6g36500, Tp6g36510, Tp6g38580, Tp6g38950, Tp6g38960, Tp6g39170, Tp6g39720, Tp6g39940, Tp7g00010, Tp7g00390, Tp7g03070, Tp7g03540, Tp7g04430, Tp7g07560, Tp7g10090, Tp7g12200, Tp7g12920, Tp7g14200, Tp7g16100, Tp7g16750, Tp7g17880, Tp7g17890, Tp7g17900,
Tp7g18640, Tp7g19880, Tp7g20340, Tp7g20890, Tp7g21560, Tp7g21730, Tp7g22230, Tp7g22830, Tp7g23580, Tp7g23720, Tp7g23740, Tp7g24230, Tp7g24240, Tp7g24820, Tp7g24850, Tp7g24870, Tp7g24940, Tp7g25020, Tp7g25030, Tp7g25960, Tp7g26630, Tp7g27670, Tp7g28270, Tp7g28860, Tp7g30480,
Tp7g30610, Tp7g31070, Tp7g31080, Tp7g31350, Tp7g31630, Tp7g31970, Tp7g32480, Tp7g32760, Tp7g33230, Tp7g33480, Tp7g34070, Tp7g34320, Tp7g35550, Tp7g35880, Tp7g36160, Tp7g36700, Tp7g36950, Tp7g37130, Tp7g37140, Tp7g37220

Regulon: Tp2g29660 targets
